2710587.3 (emmamglass/ProbioticsAndWomensHealth): Glyoxylate and dicarboxylate metabolism
Organism: Pseudomonas iridis
16 reactions and 49 genes.
The model file names no subsystems; reactions are grouped by the subsystem or pathway that their identifiers have in BiGG, VMH, KEGG or MetaCyc, so a group may be only a fragment of its pathway.
Gene identifiers with a prefix, such as pkr:AYO71_23750, appear to be sequence matches in KEGG and can belong to other species.

reaction | equation | compartment | EC | gene rule | PMID
rxn18964_c: 2-Keto-4-Hydroxyglutaric Aldolase | 4-Hydroxy-2-oxoglutarate ⇌ Pyruvate + Glyoxalate | cytosol | 4.1.3.16, 4.1.3.42 | pkr:AYO71_23750 | -
rxn32871_c: Glyoxylate Reductase (Nadp+) | Glycolate + NADP ⇌ Glyoxalate + NADPH + H+ | cytosol | 1.1.1.26, 1.1.1.79 | pfo:Pfl01_0936 or sva:SVA_3386 or bpf:BpOF4_16080 | -
rxn38159_c: ICL | D-threo-Isocitric acid ⇌ Succinate + Glyoxalate | cytosol | 4.1.3.1 | pman:OU5_1186 | -
rxn34300_c: Glycolate dehydrogenase (NAD) | NAD + Glycolate ⇌ NADH + Glyoxalate + H+ | cytosol | 1.1.1.26, 1.1.1.29, 1.1.99.14 | pke:DLD99_23920 | -
rxn00010_c: Glyoxylate Carboxy-Lyase (Dimerizing; Tartronate-Semialdehyde-Forming) | 2 Glyoxalate + H+ ⇌ Tartronate semialdehyde + CO2 | cytosol | 4.1.1.47 | pkr:AYO71_10880 | -
rxn01015_c: Hydroxypyruvate Aldose-Ketose-Isomerase | Hydroxypyruvate ⇌ Tartronate semialdehyde | cytosol | 5.3.1.22 | pfo:Pfl01_1597 | -
rxn01281_c: (R)-Glycerate:NADP+ oxidoreductase | NADP + Glycerate ⇌ NADPH + H+ + Tartronate semialdehyde | cytosol | 1.1.1.60 | pfo:Pfl01_1596 | -
rxn34233_c: 2-Hydroxy-3-Oxopropionate Reductase | NAD + Glycerate ⇌ NADH + H+ + Tartronate semialdehyde | cytosol | 1.1.1.60 | pfo:Pfl01_1596 | -
rxn31381_c: CAT | 2 H2O2 → 2 H2O + O2 | cytosol | 1.11.1.21, 1.11.1.6 | pkr:AYO71_03260 or sauo:BV401_39280 or pkr:AYO71_19900 or pfo:Pfl01_5053 or pkr:AYO71_26340 or mmaz:MmTuc01_2030 | -
rxn35247_c: Phosphoglycolate Phosphatase, Glyoxysomal | 2-Phosphoglycolate + H2O → Phosphate + Glycolate | cytosol | 3.1.3.18 | cfus:CYFUS_007446 or pke:DLD99_20845 or pkr:AYO71_27490 or hahe:ENC22_26350 or psil:PMA3_00160 | -
rxn34231_c: (S)-2-Hydroxy-Acid Oxidase | O2 + Glycolate → H2O2 + Glyoxalate | cytosol | 1.1.3.15 | pkr:AYO71_13350 or mtai:Mtai_v1c23590 or phy:AJ81_05065 or pkr:AYO71_13355 or aprs:BI364_01680 or ftc:DA46_2022 or pkr:AYO71_13345 or taa:NMY3_00470 | -
rxn30763_c: (3R)-3-Hydroxybutanoyl-CoA hydro-lyase | (R)-3-Hydroxybutanoyl-CoA ⇌ H2O + Crotonyl-CoA | cytosol | 4.2.1.55 | pfo:Pfl01_4356 or beo:BEH_17055 | -
rxn34248_c: Oxalate Decarboxylase | Oxalate + H+ → CO2 + Formate | cytosol | 4.1.1.2 | rpt:Rpal_1526 | -
rxn33328_c: Nad+ Oxidoreductase | Formate + NAD → CO2 + NADH | cytosol | 1.17.1.9, 1.2.1.2 | our:CEQ07_05770 or ppun:PP4_05230 or pkr:AYO71_17150 or mdu:MDUV_02700 or pkr:AYO71_17155 or meu:ACJ67_12650 or atu:Atu1548 | -
rxn32194_c: Formyltetrahydrofolate Hydrolase | H2O + 10-Formyltetrahydrofolate ⇌ Formate + H+ + Tetrahydrofolate | cytosol | 3.5.1.10 | psil:PMA3_27920 or pke:DLD99_22390 | -
rxn19763_c: Aminomethyltransferase | NAD + Glycine + Tetrahydrofolate ⇌ NADH + CO2 + NH3 + 5-10-Methylenetetrahydrofolate | cytosol | 1.4.4.2, 1.8.1.4, 2.1.2.10 | pke:DLD99_08865 or pkr:AYO71_01410 or nja:NSJP_2075 or pke:DLD99_17445 or pkr:AYO71_01415 or pkr:AYO71_23905 or pke:DLD99_27605 or pkr:AYO71_23920 or pkr:AYO71_23910 | -

Genes: our:CEQ07_05770, ppun:PP4_05230, pkr:AYO71_17150, mdu:MDUV_02700, pkr:AYO71_17155, meu:ACJ67_12650, atu:Atu1548, pfo:Pfl01_0936, sva:SVA_3386, bpf:BpOF4_16080, pkr:AYO71_23750, pkr:AYO71_03260, sauo:BV401_39280, pkr:AYO71_19900, pfo:Pfl01_5053, pkr:AYO71_26340, mmaz:MmTuc01_2030, pkr:AYO71_13350, mtai:Mtai_v1c23590, phy:AJ81_05065, pkr:AYO71_13355, aprs:BI364_01680, ftc:DA46_2022, pkr:AYO71_13345, taa:NMY3_00470, pke:DLD99_08865, pkr:AYO71_01410, nja:NSJP_2075, pke:DLD99_17445, pkr:AYO71_01415, pkr:AYO71_23905, pke:DLD99_27605, pkr:AYO71_23920, pkr:AYO71_23910, cfus:CYFUS_007446, pke:DLD99_20845, pkr:AYO71_27490, hahe:ENC22_26350, psil:PMA3_00160, pman:OU5_1186, pfo:Pfl01_4356, beo:BEH_17055, pfo:Pfl01_1597, rpt:Rpal_1526, pfo:Pfl01_1596, pke:DLD99_23920, pkr:AYO71_10880, psil:PMA3_27920, pke:DLD99_22390